A KEGG organism pathway
Organism: Magnetospirillum gryphiswaldense MSR-1 (Prokaryotes > Bacteria > Alphaproteobacteria > Magnetospirillum)
The steps and any description are KEGG's general ones. This genome's genes are matched to them by orthology.

[Reactions]
  3-Oxoadipyl-CoA => Succinyl-CoA + Acetyl-CoA. Succinyl-CoA + Acetyl-CoA <=> CoA + 3-Oxoadipyl-CoA (R00829, EC 2.3.1.174). Catalysed by 3-oxoadipyl-CoA thiolase: paaJ (MSR1_29040).
  Glutaryl-CoA => Crotonoyl-CoA. Glutaryl-CoA + Electron-transferring flavoprotein <=> Crotonoyl-CoA + Reduced electron-transferring flavoprotein + CO2 (R02488, EC 1.3.8.6). Catalysed by glutaryl-CoA dehydrogenase: mmgC_2 (MSR1_15530).
  Crotonoyl-CoA => (S)-3-Hydroxybutanoyl-CoA. (S)-3-Hydroxybutanoyl-CoA <=> Crotonoyl-CoA + H2O (R03026, EC 4.2.1.17). Catalysed by enoyl-CoA hydratase: paaF_2 (MSR1_29000), echA8_3 (MSR1_34610).
  (S)-3-Hydroxybutanoyl-CoA => Acetoacetyl-CoA. (S)-3-Hydroxybutanoyl-CoA + NADP+ <=> Acetoacetyl-CoA + NADPH + H+ (R01976, EC 1.1.1.157). Catalysed by 3-hydroxybutyryl-CoA dehydrogenase: paaH (MSR1_29020), mmgB_2 (MSR1_24710), mmgB_1 (MSR1_14900).
  Acetoacetyl-CoA => Acetyl-CoA. 2 Acetyl-CoA <=> CoA + Acetoacetyl-CoA (R00238, EC 2.3.1.9). Catalysed by acetyl-CoA C-acetyltransferase: phbA (MSR1_04790), thlA (MSR1_20050).
  Glutaconyl-1-CoA => Crotonoyl-CoA. Glutaconyl-1-CoA <=> Crotonoyl-CoA + CO2 (R03028, EC 1.3.8.6, 7.2.4.5). Catalysed by carboxybiotin decarboxylase: madB (MSR1_01310); glutaconyl-CoA/methylmalonyl-CoA decarboxylase subunit gamma: cfiA (MSR1_01300).

This pathway is Benzoate degradation - Magnetospirillum gryphiswaldense MSR-1.
KEGG pathway mgry00362
Class: Metabolism > Xenobiotics biodegradation and metabolism
